A KEGG organism pathway
Organism: Athalassotoga saccharophila (Prokaryotes > Bacteria > Thermotogota > Athalassotoga)
Genes are placed on KEGG's reference pathway by orthology. The organism may not use every step.

Reactions
L-Glutamate => L-Glutamyl 5-phosphate. ATP + L-Glutamate <=> ADP + L-Glutamyl 5-phosphate (R00239, EC 2.7.2.11). Catalysed by glutamate 5-kinase: ATHSA_0322.
L-Glutamyl 5-phosphate => L-Glutamate 5-semialdehyde. L-Glutamate 5-semialdehyde + Orthophosphate + NADP+ <=> L-Glutamyl 5-phosphate + NADPH + H+ (R03313, EC 1.2.1.41). Catalysed by glutamate-5-semialdehyde dehydrogenase: ATHSA_0321.

The pathway described above: Carbapenem biosynthesis - Athalassotoga saccharophila
KEGG pathway asac00332
Class: Metabolism > Biosynthesis of other secondary metabolites
